Type X secretion system in Shewanella oneidensis MR-1

Genome GCF_000146165.2 (Gammaproteobacteria); 1 of 6 orthologous groups present.

- ZliS, Type X secretion system component, combines lysozyme-like N-acetylmuramidase GH108 and peptidoglycan hydrolase domains (COG3926): SO_RS12325 (WP_011072618.1, 196 aa)
Not found in this genome: ChiW (COG6077), ChiX (COG6078), ChiY (COG6079), ChiZ (COG6080), LydA (COG6081)
